Organism: Zosterops hypoxanthus. Proteins placed by automatic annotation (unreviewed entries).

Sub-pathway: betaine aldehyde from choline (cytochrome c reductase route)
Step 1 of 1: choline dehydrogenase (EC 1.1.99.1). Genes: Chdh (ZOSHYP_R01128, A0A7L2L2A2)
  choline + A = betaine aldehyde + AH2 [RHEA:17433]

Pathway: betaine biosynthesis via choline pathway (amine and polyamine biosynthesis) in Zosterops hypoxanthus.
